FMN biosynthesis in Corynebacterium testudinoris

Class: Cofactor biosynthesis. Proteins placed by automatic annotation (unreviewed entries).

Sub-pathway: FMN from riboflavin (ATP route)
Step 1 of 1: riboflavin kinase (EC 2.7.1.26); FAD synthase (EC 2.7.7.2). Genes: ribF (CTEST_08025, A0A0G3H8E3)
  riboflavin + ATP = FMN + ADP + H(+) [RHEA:14357]
  FMN + ATP + H(+) = FAD + diphosphate [RHEA:17237]
